# Photosynthesis > photophosphorylation > cyclic electron flow

Organism: Citrus clementina
Source: MapMan bin assignment (PLAZA 5.0)

Photosynthesis > photophosphorylation > cyclic electron flow > PGR5-PGRL1 complex (2):
LOC18032961 LOC18047156

Identifier: 1.1.6
Parent bin: Photosynthesis > photophosphorylation
Child terms with annotated genes: Photosynthesis > photophosphorylation > cyclic electron flow > PGR5-PGRL1 complex (2)
